A KEGG organism pathway
Organism: Acinetobacter dispersus (Prokaryotes > Bacteria > other Gammaproteobacteria > Acinetobacter)
Projected from a reference pathway through KEGG orthologs, so not all of it need apply to this organism.
Only part of this genome's gene assignments is listed here.

Reactions:
* Urea => Urea-1-carboxylate. ATP + Urea + HCO3- <=> ADP + Orthophosphate + Urea-1-carboxylate (R00774, EC 6.3.4.6). Catalysed by urea/guanidine carboxylase: uca (FPL17_04770).
* Urea-1-carboxylate => CO2. Urea-1-carboxylate + H2O <=> 2 CO2 + 2 Ammonia (R00005, EC 3.5.1.54). Catalysed by allophanate hydrolase: atzF (FPL17_04765).
* ATP + Guanidine + HCO3- <=> ADP + Orthophosphate + Carboxyguanidine (R13626, EC 6.3.4.26). Catalysed by urea/guanidine carboxylase: uca.

This pathway is Atrazine degradation - Acinetobacter dispersus.
KEGG pathway ads00791
Class: Metabolism > Xenobiotics biodegradation and metabolism
